Polypeptide chain elongation in Zobellia amurskyensis

Class: Protein biosynthesis. Proteins placed by automatic annotation (unreviewed entries).

Other members. Genes: efp (D9O36_18855, A0A7X2ZWY1)
